5-methoxycarbonylmethyl-2-thiouridine-tRNA biosynthesis in Fusarium anthophilum

Class: tRNA modification. Proteins placed by automatic annotation (unreviewed entries).

Member: molybdopterin-synthase adenylyltransferase (EC 2.7.7.80); molybdopterin synthase sulfurtransferase (EC 2.8.1.11). Genes: uba4 (FANTH_14022, A0A8H4YLD1)
  [molybdopterin-synthase sulfur-carrier protein]-C-terminal Gly-Gly + ATP + H(+) = [molybdopterin-synthase sulfur-carrier protein]-C-terminal Gly-Gly-AMP + diphosphate [RHEA:43616]
  [molybdopterin-synthase sulfur-carrier protein]-C-terminal Gly-Gly-AMP + S-sulfanyl-L-cysteinyl-[cysteine desulfurase] + AH2 = [molybdopterin-synthase sulfur-carrier protein]-C-terminal-Gly-aminoethanethioate + L-cysteinyl-[cysteine desulfurase] + A + AMP + 2 H(+) [RHEA:48612]
Member: tRNA carboxymethyluridine synthase (EC 2.3.1.311). Genes: FANTH_10686 (A0A8H4Z156)
  uridine(34) in tRNA + acetyl-CoA + S-adenosyl-L-methionine + H2O = 5-(carboxymethyl)uridine(34) in tRNA + 5'-deoxyadenosine + L-methionine + CoA + 2 H(+) [RHEA:61020]
Other members. Genes: NCS6 (FANTH_14332, A0A8H4YIW5), FANTH_13763 (A0A8H4YMI5), NCS2 (FANTH_10914, A0A8H4Z071), FANTH_5558 (A0A8H4ZMA0), URM1 (FANTH_4802, A0A8H4ZNU2), FANTH_4803 (A0A8H4ZPE6), FANTH_4607 (A0A8H4ZPS4), FANTH_4276 (A0A8H5E835)
